Glutathione metabolism in Myroides phaeus

Class: Sulfur metabolism. Proteins placed by automatic annotation (unreviewed entries).

Member: glutathione gamma-glutamate hydrolase (EC 3.4.19.13); gamma-glutamyltransferase (EC 2.3.2.2). Genes: SAMN05421818_10792 (A0A1G8DM16)
  glutathione + H2O = L-cysteinylglycine + L-glutamate [RHEA:28807]
  an S-substituted glutathione + H2O = an S-substituted L-cysteinylglycine + L-glutamate [RHEA:59468]
  an N-terminal (5-L-glutamyl)-[peptide] + an alpha-amino acid = 5-L-glutamyl amino acid + an N-terminal L-alpha-aminoacyl-[peptide] [RHEA:23904]
